A KEGG organism pathway
Organism: Brachybacterium avium (Prokaryotes > Bacteria > Actinomycetota > Brachybacterium)
Genes are placed on KEGG's reference pathway by orthology. The organism may not use every step.
Only part of this genome's gene assignments is listed here.

Reactions:
  Taurine => 5-L-Glutamyl-taurine. (5-L-Glutamyl)-peptide + Taurine <=> Peptide + 5-L-Glutamyl-taurine (R01687, EC 2.3.2.2). Catalysed by gamma-glutamyltranspeptidase / glutathione hydrolase: CFK39_08910.

The pathway described above: Taurine and hypotaurine metabolism - Brachybacterium avium
KEGG pathway brv00430
Class: Metabolism > Metabolism of other amino acids
